Organism: Prunus avium
Source: SweetcherryCyc enzyme list, placed on PMN pathways by enzyme name (computationally predicted pathway/genome database)

Reactions in order:
1. ATP + CMP <=> ADP + CDP (EC 2.7.4.14, 2.7.4.25)
   enzyme: CMP kinase, encoded by PAV_SC0000661.1_G040.1.MK, PAV_SC0000201.1_G490.1.MK, PAV_SC0002266.1_G130.1.MK
2. ATP + CDP => ADP + CTP (EC 2.7.4.6)
   no enzyme is linked to this step in the database

Genes (3): PAV_SC0000661.1_G040.1.MK, PAV_SC0000201.1_G490.1.MK, PAV_SC0002266.1_G130.1.MK

Pathway name: CMP phosphorylation

Identifier: PWY-7205
Pathway class: Pyrimidine Nucleotide Salvage
Part of: superpathway of pyrimidine ribonucleosides salvage
Linked pathways: CMP -> pyrimidine ribonucleosides salvage I
Evidence in the reference record: experimental
